# Protein translocation > peroxisome > PEX19 insertion system > membrane anchor component PEX3

Organism: Schrenkiella parvula
Source: MapMan bin assignment (PLAZA 5.0)

Genes assigned to this bin (2):
- Sp1g35610
- Sp3g16270

Identifier: 23.4.2.2
Parent bin: Protein translocation > peroxisome > PEX19 insertion system
